CTP biosynthesis via de novo pathway in Thiocystis violascens DSM 198

Class: Pyrimidine metabolism. Proteins placed by automatic annotation (unreviewed entries).

Sub-pathway: UDP from UMP (UMPK route)
Step 1 of 1: UMP kinase (EC 2.7.4.22). Genes: pyrH (Thivi_2747, I3YCE7)
  UMP + ATP = UDP + ADP [RHEA:24400]

Sub-pathway: CTP from UDP
Step 2 of 2: CTP synthase (glutamine hydrolyzing) (EC 6.3.4.2). Genes: pyrG (Thivi_3969, I3YFN6)
  UTP + L-glutamine + ATP + H2O = CTP + L-glutamate + ADP + phosphate + 2 H(+) [RHEA:26426]
  L-glutamine + H2O = L-glutamate + NH4(+) [RHEA:15889]
  UTP + NH4(+) + ATP = CTP + ADP + phosphate + 2 H(+) [RHEA:16597]
